# Apoptosis - multiple species - Trichomycterus rosablanca
KEGG pathway trn04215
Organism: Trichomycterus rosablanca (Eukaryotes > Animals > Fishes > Siluriformes)
The steps and any description are KEGG's general ones. This genome's genes are matched to them by orthology.
Class: Cellular Processes > Cell growth and death

Apoptosis is an evolutionarily conserved process used by multicellular organisms to developmentally regulate cell number or to eliminate cells that are potentially detrimental to the organism. The major players are caspases, caspase inhibitors, members of the Bcl-2 family of pro- and anti-apoptotic proteins and adaptors of the Ced-4/APAF-1 type. Mammals, by comparison with Caenorhabditis and Drosophila, exhibit highly complex extrinsic and intrinsic pathways for apoptosis induction. However, recent analyses of whole genome sequences from cnidarians (e.g. Hydra) suggest that the caspase and Bcl-2 families were already highly complex in cnidarians and that Caenorhabditis and Drosophila lost many of the genes involved in apoptosis.

Interactions and regulation (reference wiring, genes placed by orthology):
tnfrsf1a activates fadd.
fadd activates casp8 group (casp8, casp8l1, casp10, 134316472 [CASP8]).
casp8 group activates casp7.
bida/bcl2l11/pmaip1 inhibits bcl2a/bcl2b/bcl2l1.
bcl2a/bcl2b/bcl2l1 inhibits baxa/zgc:153993.
diablob/diabloa inhibits birc2 group (birc2, xiap, birc5a, birc5b, 134300044 [BIRC5]).
birc2 group inhibits casp9, casp7 and casp3b/casp3a.
casp9 activates casp7 and casp3b/casp3a.
134315104 [HTRA2] inhibits birc2 group.
septin4b/134330304 [SEPT4]/134330305 [SEPT4] inhibits birc2 group.
134316494 [CYC] activates apaf1.
apaf1 activates casp9.
mapk8a group (mapk8a, mapk8b, mapk9, mapk10) indirectly activates apaf1.
birc7 inhibits casp7.
ngfra/nradd/ngfrb activates fadd.

Genes:
apaf1 (134312312): apoptotic protease-activating factor [K02084]
zgc:153993 (134331621): apoptosis regulator BAX [K02159]
baxa (134335870): apoptosis regulator BAX [K02159]
bcl2a (134301032): apoptosis regulator Bcl-2 [K02161]
bcl2b (134312083): apoptosis regulator Bcl-2 [K02161]
casp3b (134319663): caspase 3 [K02187; EC 3.4.22.56]
casp3a (134326362): caspase 3 [K02187; EC 3.4.22.56]
fadd (134331432): FAS-associated death domain protein [K02373]
boka (134316771): Bcl-2-related ovarian killer protein [K02561]
bokb (134334812): Bcl-2-related ovarian killer protein [K02561]
ngfra (134300317): tumor necrosis factor receptor superfamily member 16 [K02583]
nradd (134310244): tumor necrosis factor receptor superfamily member 16 [K02583]
ngfrb (134321998): nerve growth factor receptor b [K02583]
tnfrsf1a (134310626): tumor necrosis factor receptor superfamily member 1A [K03158]
casp7 (134321345): caspase 7 [K04397; EC 3.4.22.60]
134316472: caspase 8 [K04398; EC 3.4.22.61]
casp8 (134316473): caspase 8 [K04398; EC 3.4.22.61]
casp8l1 (134317029): caspase 8 [K04398; EC 3.4.22.61]
casp10 (134324732): caspase 8 [K04398; EC 3.4.22.61]
casp9 (134333717): caspase 9 [K04399; EC 3.4.22.62]
mapk8a (134314565): mitogen-activated protein kinase 8 isoform X1 [K04440; EC 2.7.11.24]
mapk8b (134321522): mitogen-activated protein kinase 8 isoform X1 [K04440; EC 2.7.11.24]
mapk9 (134330371): mitogen-activated protein kinase 9 isoform X1 [K04440; EC 2.7.11.24]
mapk10 (134330639): mitogen-activated protein kinase 10 isoform X1 [K04440; EC 2.7.11.24]
bcl2l1 (134333096): Bcl-2-like 1 (apoptosis regulator Bcl-X) [K04570]
xiap (134319629): E3 ubiquitin-protein ligase XIAP [K04725; EC 2.3.2.27]
bida (134323186): BH3 interacting domain death agonist [K04726]
becn1 (134321501): beclin [K08334]
134315104: HtrA serine peptidase 2 [K08669; EC 3.4.21.108]
134300044: baculoviral IAP repeat-containing protein 5 [K08731]
birc5a (134321878): baculoviral IAP repeat-containing protein 5 [K08731]
birc5b (134333821): baculoviral IAP repeat-containing protein 5 [K08731]
134316494: cytochrome c [K08738]
pmaip1 (134332594): phorbol-12-myristate-13-acetate-induced protein 1 [K10131]
diablob (134330172): diablo [K10522]
diabloa (134334455): diablo [K10522]
birc6 (134324916): baculoviral IAP repeat-containing protein 6 (apollon) [K10586; EC 2.3.2.23]
birc2 (134330951): baculoviral IAP repeat-containing protein 2/3 [K16060]
birc7 (134333878): baculoviral IAP repeat-containing protein 7/8 [K16061]
bcl2l11 (134314751): Bcl-2-like protein 11 [K16341]
septin4b (134302282): septin 4 [K16943]
134330304: septin 4 [K16943]
134330305: septin 4 [K16943]
